Organism: Paenibacillus beijingensis. Proteins placed by automatic annotation (unreviewed entries).

Member: thymidylate synthase (EC 2.1.1.45). Genes: thyA (VN24_23985, A0A0D5NPE1)
  dUMP + (6R)-5,10-methylene-5,6,7,8-tetrahydrofolate = 7,8-dihydrofolate + dTMP [RHEA:12104]

Pathway: dTTP biosynthesis (pyrimidine metabolism) in Paenibacillus beijingensis.
